Organism: Oceanidesulfovibrio indonesiensis. Proteins placed by automatic annotation (unreviewed entries).

Member: purine-nucleoside phosphorylase (EC 2.4.2.1). Genes: DPQ33_06215 (A0A7M3MH31)
  a purine D-ribonucleoside + phosphate = a purine nucleobase + alpha-D-ribose 1-phosphate [RHEA:19805]
Other members. Genes: DPQ33_08985 (A0A7M3MEI8)

Pathway: purine nucleoside salvage (purine metabolism) in Oceanidesulfovibrio indonesiensis.
